Glutamine biosynthesis in Rhodoblastus SSC7

Genome GCA_013693735.1 (Alphaproteobacteria); 4 of 6 orthologous groups present.

- GltB1, Glutamate synthase domain 1 (COG0067; EC 1.4.1.13): HZY79_07670 (QLP97288.1, 1583 aa)
  2 L-glutamate + NADP(+) = L-glutamine + 2-oxoglutarate + NADPH + H(+)
- GltB2, Glutamate synthase domain 2 (COG0069; EC 1.4.1.13): HZY79_07670 (QLP97288.1, 1583 aa)
  2 L-glutamate + NADP(+) = L-glutamine + 2-oxoglutarate + NADPH + H(+)
- GltB3, Glutamate synthase domain 3 (COG0070; EC 1.4.1.13): HZY79_07670 (QLP97288.1, 1583 aa)
  2 L-glutamate + NADP(+) = L-glutamine + 2-oxoglutarate + NADPH + H(+)
- GltD, NADPH-dependent glutamate synthase small chain (COG0493; EC 1.4.1.13): HZY79_03655 (QLP96673.1, 541 aa), HZY79_07680 (QLP97289.1, 472 aa), HZY79_09490 (QLP97574.1, 593 aa)
  2 L-glutamate + NADP(+) = L-glutamine + 2-oxoglutarate + NADPH + H(+)
Not found in this genome: GdhA (COG0334), GlnA (COG0174)
